Ruminococcus_torques (ChildrenGutMicrobialGEMs): Folate biosynthesis
Organism: Mediterraneibacter torques
13 reactions.

1. GTP 7,8-8,9-dihydrolase (rxn00302), EC 3.5.4.16
   H2O + GTP -> Formamidopyrimidine nucleoside triphosphate  (cyrosol)

2. Formamidopyrimidine nucleoside triphosphate 7,8-8,9-dihydrolase (rxn03419), EC 3.5.4.16
   H2O + Formamidopyrimidine nucleoside triphosphate <-> H+ + 2,5-Diaminopyrimidine nucleoside triphosphate + Formate  (cyrosol)

3. GTP 7,8-8,9-dihydrolase (rxn03421), EC 3.5.4.16
   2,5-Diaminopyrimidine nucleoside triphosphate <-> 2,5-Diamino-6-(5'-triphosphoryl-3',4'-trihydroxy-2'-oxopentyl)- amino-4-oxopyrimidine  (cyrosol)

4. 2-Amino-4-hydroxy-6-(erythro-1,2,3-trihydroxypropyl) (rxn03174), EC 3.5.4.16
   2,5-Diamino-6-(5'-triphosphoryl-3',4'-trihydroxy-2'-oxopentyl)- amino-4-oxopyrimidine -> H2O + 7,8-Dihydroneopterin 3'-triphosphate  (cyrosol)

5. 2-Amino-4-hydroxy-6-(erythro-1,2,3-trihydroxypropyl) (rxn03167), EC 3.1.3.1
   3 H2O + 7,8-Dihydroneopterin 3'-triphosphate -> 3 H+ + 3 Phosphate + Dihydroneopterin  (cyrosol)

6. 2-Amino-4-hydroxy-6-(D-erythro-1,2,3-trihydroxypropyl)-7,8- (rxn02504), EC 4.1.2.25
   Dihydroneopterin <-> 6-hydroxymethyl dihydropterin + Glycolaldehyde  (cyrosol)

7. 2-Amino-4-hydroxy-6-hydroxymethyl-7,8-dihydropteridine:4- (rxn02200), EC 2.5.1.15
   6-hydroxymethyl dihydropterin + ABEE <-> H2O + Dihydropteroate  (cyrosol)

8. 7,8-dihydropteroate:L-glutamate ligase (ADP-forming) (rxn01603), EC 6.3.2.12
   ATP + L-Glutamate + Dihydropteroate -> H+ + ADP + Phosphate + Dihydrofolate  (cyrosol)

9. ATP:2-amino-4-hydroxy-6-hydroxymethyl-7,8-dihydropteridine (rxn02503), EC 2.7.6.3
   ATP + 6-hydroxymethyl dihydropterin <-> AMP + 2-Amino-4-hydroxy-6-hydroxymethyl-7-8-dihydropteridinediphosphate  (cyrosol)

10. 2-Amino-4-hydroxy-6-hydroxymethyl-7,8-dihydropteridine- (rxn02201), EC 2.5.1.15
   ABEE + 2-Amino-4-hydroxy-6-hydroxymethyl-7-8-dihydropteridinediphosphate -> PPi + Dihydropteroate  (cyrosol)

11. chorismate:L-glutamine aminotransferase (rxn01257), EC 2.6.1.85
   L-Glutamine + Chorismate <-> L-Glutamate + ADC  (cyrosol)

12. Tetrahydrofolate:L-glutamate gamma-ligase (ADP-forming) (rxn00689), EC 6.3.2.17
   ATP + L-Glutamate + Tetrahydrofolate -> H+ + ADP + Phosphate + THF-L-glutamate  (cyrosol)

13. 4-amino-4-deoxychorismate pyruvate-lyase (rxn03841), EC 4.1.3.38
   ADC -> H+ + Pyruvate + ABEE  (cyrosol)
   Genes: unknown gene